Chorismate biosynthesis in Pedobacter hartonius

Class: Metabolic intermediate biosynthesis. Proteins placed by automatic annotation (unreviewed entries).

Sub-pathway: chorismate from D-erythrose 4-phosphate and phosphoenolpyruvate
Step 3 of 7: 3-dehydroquinate dehydratase (EC 4.2.1.10). Genes: aroQ (SAMN05443550_11564, A0A1H4HE75)
  3-dehydroquinate = 3-dehydroshikimate + H2O [RHEA:21096]
Step 5 of 7: shikimate kinase (EC 2.7.1.71). Genes: aroK (SAMN05443550_106182, A0A1H4EX16)
  shikimate + ATP = 3-phosphoshikimate + ADP + H(+) [RHEA:13121]
Step 6 of 7: 3-phosphoshikimate 1-carboxyvinyltransferase (EC 2.5.1.19). Genes: aroA (SAMN05443550_101363, A0A1H3WTX9)
  3-phosphoshikimate + phosphoenolpyruvate = 5-O-(1-carboxyvinyl)-3-phosphoshikimate + phosphate [RHEA:21256]
Step 7 of 7: chorismate synthase (EC 4.2.3.5). Genes: aroC (SAMN05443550_101364, A0A1H3WTI0)
  5-O-(1-carboxyvinyl)-3-phosphoshikimate = chorismate + phosphate [RHEA:21020]
